One subsystem of AGORA2 Bacteroides thetaiotaomicron ERR1022413, a genome-scale metabolic model of Bacteroides thetaiotaomicron ERR1022413, version 2.01: 6 reactions and 2 genes.

1. N-acetylglutamate synthase, EC 2.3.1.1
   Acetyl-CoA + L-glutamate => N-acetyl-L-glutamate(2-) + Coenzyme A + proton  (cytosol)
   MetaNetX MNXR30582

2. Acetylornithine deacetylase, reversible, EC 3.5.1.14, 3.5.1.16
   N(2)-acetyl-L-ornithine + Water <=> Acetate + Ornithine  (cytosol)
   Genes: ERR1022413.contigs.RAST.CDS.3095
   MetaNetX MNXR30607

3. ornithine carbamoyltransferase, EC 2.1.3.3
   Carbamoyl phosphate + Ornithine <=> L-citrulline + proton + hydrogenphosphate  (cytosol)
   MetaNetX MNXR51003

4. N-acetyl-g-glutamyl-phosphate reductase, EC 1.2.1.38
   2-acetamido-5-oxopentanoate + Nicotinamide adenine dinucleotide phosphate + hydrogenphosphate <=> N-acetyl-L-gamma-glutamyl phosphate(3-) + proton + Nicotinamide adenine dinucleotide phosphate - reduced  (cytosol)
   Genes: ERR1022413.contigs.RAST.CDS.4969
   MetaNetX MNXR571

5. L-Glutamate 5-Semialdehyde Dehydratase (Spontaneous)
   L-Glutamate 5-semialdehyde => 1-Pyrroline-5-carboxylate + Water + proton  (cytosol)
   Rhea 28237; KEGG R03314; MetaNetX MNXR99897

6. Spermidine Synthase, EC 2.5.1.16
   S-Adenosylmethioninamine + Putrescine => 5-Methylthioadenosine + proton + Spermidine  (cytosol)
   KEGG R01920; MetaNetX MNXR95860

Subsystem: Urea cycle